A KEGG organism pathway
Organism: Terrirhizobium terrae (Prokaryotes > Bacteria > Alphaproteobacteria > Terrirhizobium)
Derived from the reference map by orthology, which does not show that the pathway is active here.

Reaction sequence 1 (genes listed for only part of it):
(1) L-Aspartate => 4-Phospho-L-aspartate. Reaction R00480. No gene is listed for this step.
(2) 4-Phospho-L-aspartate => L-Aspartate 4-semialdehyde. L-Aspartate 4-semialdehyde + Orthophosphate + NADP+ <=> 4-Phospho-L-aspartate + NADPH + H+ (R02291, EC 1.2.1.11). Catalysed by aspartate-semialdehyde dehydrogenase: N7E02_15015.
(3) L-Aspartate 4-semialdehyde => (2S,4S)-4-Hydroxy-2,3,4,5-tetrahydrodipicolinate. L-Aspartate 4-semialdehyde + Pyruvate <=> (2S,4S)-4-Hydroxy-2,3,4,5-tetrahydrodipicolinate + H2O (R10147, EC 4.3.3.7). Catalysed by 4-hydroxy-tetrahydrodipicolinate synthase: N7E02_00265, N7E02_01265.
(4) (2S,4S)-4-Hydroxy-2,3,4,5-tetrahydrodipicolinate => 2,3,4,5-Tetrahydrodipicolinate. 2,3,4,5-Tetrahydrodipicolinate + NAD+ + H2O <=> (2S,4S)-4-Hydroxy-2,3,4,5-tetrahydrodipicolinate + NADH + H+ (R04198, EC 1.17.1.8). Catalysed by 4-hydroxy-tetrahydrodipicolinate reductase: dapB (N7E02_16465). Alternatively: 2,3,4,5-Tetrahydrodipicolinate + NADP+ + H2O <=> (2S,4S)-4-Hydroxy-2,3,4,5-tetrahydrodipicolinate + NADPH + H+ (R04199, EC 1.17.1.8). Catalysed by 4-hydroxy-tetrahydrodipicolinate reductase: dapB.
(5) 2,3,4,5-Tetrahydrodipicolinate => N-Succinyl-2-L-amino-6-oxoheptanedioate. Succinyl-CoA + 2,3,4,5-Tetrahydrodipicolinate + H2O <=> CoA + N-Succinyl-2-L-amino-6-oxoheptanedioate (R04365, EC 2.3.1.117). Catalysed by 2,3,4,5-tetrahydropyridine-2,6-dicarboxylate N-succinyltransferase: dapD (N7E02_18005).
(6) N-Succinyl-2-L-amino-6-oxoheptanedioate <=> N-Succinyl-LL-2,6-diaminoheptanedioate. N-Succinyl-LL-2,6-diaminoheptanedioate + 2-Oxoglutarate <=> N-Succinyl-2-L-amino-6-oxoheptanedioate + L-Glutamate (R04475, EC 2.6.1.17). Catalysed by acetylornithine/N-succinyldiaminopimelate aminotransferase: N7E02_18245.
(7) N-Succinyl-LL-2,6-diaminoheptanedioate => LL-2,6-Diaminoheptanedioate. N-Succinyl-LL-2,6-diaminoheptanedioate + H2O <=> Succinate + LL-2,6-Diaminoheptanedioate (R02734, EC 3.5.1.18). Catalysed by succinyl-diaminopimelate desuccinylase: N7E02_01355, dapE (N7E02_18000).
(8) LL-2,6-Diaminoheptanedioate <=> meso-2,6-Diaminoheptanedioate (R02735, EC 5.1.1.7). Catalysed by diaminopimelate epimerase: dapF (N7E02_13325).
(9) meso-2,6-Diaminoheptanedioate => L-Lysine. meso-2,6-Diaminoheptanedioate <=> L-Lysine + CO2 (R00451, EC 4.1.1.20). Catalysed by diaminopimelate decarboxylase: lysA (N7E02_12555).

Further reactions:
- meso-2,6-Diaminoheptanedioate => UDP-N-acetylmuramoyl-L-alanyl-gamma-D-glutamyl-meso-2,6-diaminopimelate. ATP + UDP-N-acetylmuramoyl-L-alanyl-D-glutamate + meso-2,6-Diaminoheptanedioate <=> ADP + Orthophosphate + UDP-N-acetylmuramoyl-L-alanyl-gamma-D-glutamyl-meso-2,6-diaminopimelate (R02788, EC 6.3.2.13). Catalysed by UDP-N-acetylmuramoyl-L-alanyl-D-glutamate--2,6-diaminopimelate ligase: N7E02_27620.
- UDP-N-acetylmuramoyl-L-alanyl-gamma-D-glutamyl-meso-2,6-diaminopimelate => UDP-N-acetylmuramoyl-L-alanyl-D-glutamyl-6-carboxy-L-lysyl-D-alanyl-D-alanine. ATP + UDP-N-acetylmuramoyl-L-alanyl-gamma-D-glutamyl-meso-2,6-diaminopimelate + D-Alanyl-D-alanine <=> ADP + Orthophosphate + UDP-N-acetylmuramoyl-L-alanyl-D-glutamyl-6-carboxy-L-lysyl-D-alanyl-D-alanine (R04617, EC 6.3.2.10). Catalysed by UDP-N-acetylmuramoyl-tripeptide--D-alanyl-D-alanine ligase: N7E02_27615.
- L-Homoserine <=> L-Aspartate 4-semialdehyde. L-Homoserine + NAD+ <=> L-Aspartate 4-semialdehyde + NADH + H+ (R01773, EC 1.1.1.3). Catalysed by homoserine dehydrogenase: N7E02_24795.
- L-Homoserine <=> L-Aspartate 4-semialdehyde. L-Homoserine + NADP+ <=> L-Aspartate 4-semialdehyde + NADPH + H+ (R01775, EC 1.1.1.3). Catalysed by homoserine dehydrogenase: N7E02_24795.

Name of this pathway: Lysine biosynthesis - Terrirhizobium terrae
KEGG pathway asit00300
Class: Metabolism > Amino acid metabolism
